Nonribosomal peptide structures - Paraburkholderia phenoliruptrix
KEGG pathway bpx01054
Organism: Paraburkholderia phenoliruptrix (Prokaryotes > Bacteria > Betaproteobacteria > Paraburkholderia)
Derived from the reference map by orthology, which does not show that the pathway is active here.
Class: Metabolism > Metabolism of terpenoids and polyketides

Genes
BUPH_05844: aspartate racemase [K01779; EC 5.1.1.13]
